A KEGG organism pathway
Organism: Neophocaena asiaeorientalis asiaeorientalis (Yangtze finless porpoise) (Eukaryotes > Animals > Mammals > Artiodactyla)
Derived from the reference map by orthology, which does not show that the pathway is active here.

## Reaction sequence 1
1. C22970 => C22971. C22970 + H2O <=> C22971 + Hexadecanoic acid (R13398, EC 3.-.-.-). Catalysed by GPI inositol-deacylase: PGAP1 (112412013).
2. C22971 => C22963. C22971 + H2O <=> C22963 + Ethanolamine phosphate (R13399, EC 3.1.-.-). Catalysed by ethanolamine phosphate phosphodiesterase: MPPE1 (112412303).
3. C22963 => C22964. C22963 + H2O <=> C22964 + Unsaturated fatty acid (R13394, EC 3.1.1.-). Catalysed by post-GPI attachment to proteins factor 3: PGAP3 (112400125).
4. C22964 => C22965. C22964 + Stearoyl-CoA <=> C22965 + CoA (R13396, EC 2.3.1.-). Catalysed by post-GPI attachment to proteins factor 2: PGAP2 (112390738).

## Reaction sequence 2 (genes listed for only part of it)
1. 1-Phosphatidyl-D-myo-inositol => (GlcNAc)1 (Ino-P)1. UDP-N-acetyl-D-glucosamine + 1-Phosphatidyl-D-myo-inositol <=> UDP + G00143 (R05916, EC 2.4.1.198). Catalysed by phosphatidylinositol N-acetylglucosaminyltransferase subunit A: PIGA (112399154); phosphatidylinositol N-acetylglucosaminyltransferase subunit H: PIGH (112401163); phosphatidylinositol N-acetylglucosaminyltransferase subunit C: PIGC (112396213); phosphatidylinositol N-acetylglucosaminyltransferase subunit Q: PIGQ (112409495); phosphatidylinositol N-acetylglucosaminyltransferase subunit P: PIGP (112408653); dolichol phosphate-mannose biosynthesis regulatory protein: DPM2 (112411500); phosphatidylinositol N-acetylglucosaminyltransferase subunit Y: 112397689.
2. (GlcNAc)1 (Ino-P)1 => (GlcN)1 (Ino-P)1. G00143 + H2O <=> G00144 + Acetate (R05917, EC 3.5.1.89). Catalysed by N-acetylglucosaminylphosphatidylinositol deacetylase: PIGL (112405209).
3. (GlcN)1 (Ino-P)1 => (GlcN)1 (Ino(acyl)-P)1. Reaction R05918. No gene is listed for this step.
4. (GlcN)1 (Ino(acyl)-P)1 => (GlcN)1 (Ino(acyl)-P)1 (Man)1. Dolichyl phosphate D-mannose + G00145 <=> Dolichyl phosphate + G00146 (R05919, EC 2.4.1.-). Catalysed by GPI mannosyltransferase 1 subunit M: PIGM (112403127); GPI mannosyltransferase 1 subunit X: PIGX (112404277).
5. (GlcN)1 (Ino(acyl)-P)1 (Man)1 <=> (GlcN)1 (Ino(acyl)-P)1 (Man)2. G00146 + Dolichyl phosphate D-mannose <=> G13128 + Dolichyl phosphate (R12350, EC 2.4.1.-). Catalysed by GPI mannosyltransferase 2: PIGV (112414335).
6. (GlcN)1 (Ino(acyl)-P)1 (Man)2 <=> (GlcN)1 (Ino(acyl)-P)1 (Man)2 (EtN)1 (P)1. G13128 + Phosphatidylethanolamine <=> G00148 + 1,2-Diacyl-sn-glycerol (R12351, EC 2.7.-.-). Catalysed by GPI ethanolamine phosphate transferase 1: PIGN (112406195).
7. (GlcN)1 (Ino(acyl)-P)1 (Man)2 (EtN)1 (P)1 => (GlcN)1 (Ino(acyl)-P)1 (Man)3 (EtN)1 (P)1. Dolichyl phosphate D-mannose + G00148 <=> Dolichyl phosphate + G00149 (R05922, EC 2.4.1.-). Catalysed by GPI mannosyltransferase 3: PIGB (112415030).
8. (GlcN)1 (Ino(acyl)-P)1 (Man)3 (EtN)1 (P)1 => (GlcN)1 (Ino(acyl)-P)1 (Man)3 (EtN)2 (P)2. Phosphatidylethanolamine + G00149 <=> 1,2-Diacyl-sn-glycerol + G13044 (R08107, EC 2.7.-.-). Catalysed by GPI ethanolamine phosphate transferase 2/3 subunit F: PIGF (112405277); GPI ethanolamine phosphate transferase 3 subunit O: PIGO (112411706).
9. (GlcN)1 (Ino(acyl)-P)1 (Man)3 (EtN)2 (P)2 => (GlcN)1 (Ino(acyl)-P)1 (Man)3 (EtN)3 (P)3. Phosphatidylethanolamine + G13044 <=> 1,2-Diacyl-sn-glycerol + G13152 (R12702, EC 2.7.-.-). Catalysed by GPI ethanolamine phosphate transferase 2/3 subunit F: PIGF; ethanolamine phosphate transferase 2 subunit G: PIGG (112399700).

## Further reactions
* (GlcN)1 (Ino-P)1 => 6-(alpha-D-glucosaminyl)-1D-myo-inositol. G00144 + H2O <=> 6-(alpha-D-glucosaminyl)-1D-myo-inositol + Phosphatidate (R06623, EC 3.1.4.50). Catalysed by glycosylphosphatidylinositol phospholipase D: GPLD1 (112404172).
* Dolichyl phosphate D-mannose + (GlcN)1 (Ino(acyl)-P)1 (Man)3 (EtN)1 (P)1 => (GlcN)1 (Ino(acyl)-P)1 (Man)4 (EtN)1 (P)1. Dolichyl phosphate D-mannose + G00149 <=> Dolichyl phosphate + G00140 (R07129, EC 2.4.1.-). Catalysed by GPI mannosyltransferase 4: PIGZ (112404291).
* (GlcN)1 (Ino(acyl)-P)1 (Man)4 (EtN)1 (P)1 + Phosphatidylethanolamine => (GlcN)1 (Ino(acyl)-P)1 (Man)4 (EtN)2 (P)2. Phosphatidylethanolamine + G00140 <=> 1,2-Diacyl-sn-glycerol + G00141 (R05923, EC 2.7.-.-). Catalysed by GPI ethanolamine phosphate transferase 2/3 subunit F: PIGF; GPI ethanolamine phosphate transferase 3 subunit O: PIGO.
* (GlcN)1 (Ino(acyl)-P)1 (Man)4 (EtN)2 (P)2 + Phosphatidylethanolamine => (GlcN)1 (Ino(acyl)-P)1 (Man)4 (EtN)3 (P)3. Phosphatidylethanolamine + G00141 <=> 1,2-Diacyl-sn-glycerol + G00151 (R05924, EC 2.7.-.-). Catalysed by GPI ethanolamine phosphate transferase 2/3 subunit F: PIGF; ethanolamine phosphate transferase 2 subunit G: PIGG.
* C22972 => Hexadecanoic acid + C22966. C22972 + H2O <=> C22966 + Hexadecanoic acid (R12687, EC 3.-.-.-). Catalysed by GPI inositol-deacylase: PGAP1.
* C22966 => C22967. C22966 + H2O <=> C22967 + Unsaturated fatty acid (R13395, EC 3.1.1.-). Catalysed by post-GPI attachment to proteins factor 3: PGAP3.
* (GlcN)1 (Man)3 (EtN)2 (P)2 (protein)1 (Ino-P)1 => (GalNAc)1 (GlcN)1 (Man)3 (EtN)2 (P)2 (protein)1 (Ino-P)1. UDP-N-acetyl-D-galactosamine + G13046 <=> UDP + G13350 (R13390). Catalysed by post-GPI attachment to proteins factor 4: PGAP4 (112392608).
* (GalNAc)1 (GlcN)1 (Man)3 (EtN)2 (P)2 (protein)1 (Ino-P)1 => (Gal)1 (GalNAc)1 (GlcN)1 (Man)3 (EtN)2 (P)2 (protein)1 (Ino-P)1. UDP-D-galactose + G13350 <=> UDP + G13351 (R13391, EC 2.4.1.62). Catalysed by ganglioside galactosyltransferase: B3GALT4 (112413983).

## Other genes on the map
* GPAA1 (112397093): GPI-anchor transamidase subunit GAA1 [K05289]
* PIGK (112392760): GPI-anchor transamidase subunit K [K05290]
* PIGS (112394487): GPI-anchor transamidase subunit S [K05291]
* PIGT (112400893): GPI-anchor transamidase subunit T [K05292]
* PIGU (112398598): GPI-anchor transamidase subunit U [K05293]

The pathway described above: Glycosylphosphatidylinositol (GPI)-anchor biosynthesis - Neophocaena asiaeorientalis asiaeorientalis (Yangtze finless porpoise)
KEGG pathway nasi00563
Class: Metabolism > Glycan biosynthesis and metabolism

## Modules complete in this genome
* GPI-anchor remodeling (M00983)
